1-deoxy-D-xylulose 5-phosphate biosynthesis in Kocuria palustris PEL

Class: Metabolic intermediate biosynthesis. Proteins placed by automatic annotation (unreviewed entries).

Sub-pathway: 1-deoxy-D-xylulose 5-phosphate from D-glyceraldehyde 3-phosphate and pyruvate
Step 1 of 1: 1-deoxy-D-xylulose-5-phosphate synthase (EC 2.2.1.7). Genes: dxs (C884_00477, M2YD94)
  D-glyceraldehyde 3-phosphate + pyruvate + H(+) = 1-deoxy-D-xylulose 5-phosphate + CO2 [RHEA:12605]
